Organism: Roseovarius marisflavi. Proteins placed by automatic annotation (unreviewed entries).

Sub-pathway: (S)-tetrahydrodipicolinate from L-aspartate
Step 1 of 4: aspartate kinase (EC 2.7.2.4). Genes: SAMN05444414_102268 (A0A1M6WEE2)
  L-aspartate + ATP = 4-phospho-L-aspartate + ADP [RHEA:23776]
Step 2 of 4: aspartate-semialdehyde dehydrogenase (EC 1.2.1.11). Genes: asd (SAMN05444414_109102, A0A1M6ZBK5)
  L-aspartate 4-semialdehyde + phosphate + NADP(+) = 4-phospho-L-aspartate + NADPH + H(+) [RHEA:24284]
Step 3 of 4: 4-hydroxy-tetrahydrodipicolinate synthase (EC 4.3.3.7). Genes: dapA (SAMN05444414_112108, A0A1M7A8C7)
  L-aspartate 4-semialdehyde + pyruvate = (2S,4S)-4-hydroxy-2,3,4,5-tetrahydrodipicolinate + H2O + H(+) [RHEA:34171]
Step 4 of 4: 4-hydroxy-tetrahydrodipicolinate reductase (EC 1.17.1.8). Genes: dapB (SAMN05444414_11644, A0A1M7B3T4)
  (S)-2,3,4,5-tetrahydrodipicolinate + NAD(+) + H2O = (2S,4S)-4-hydroxy-2,3,4,5-tetrahydrodipicolinate + NADH + H(+) [RHEA:35323]
  (S)-2,3,4,5-tetrahydrodipicolinate + NADP(+) + H2O = (2S,4S)-4-hydroxy-2,3,4,5-tetrahydrodipicolinate + NADPH + H(+) [RHEA:35331]

Sub-pathway: LL-2,6-diaminopimelate from (S)-tetrahydrodipicolinate (succinylase route)
Step 1 of 3: 2,3,4,5-tetrahydropyridine-2,6-dicarboxylate N-succinyltransferase (EC 2.3.1.117). Genes: dapD (SAMN05444414_11669, A0A1M7B6D3)
  (S)-2,3,4,5-tetrahydrodipicolinate + succinyl-CoA + H2O = (S)-2-succinylamino-6-oxoheptanedioate + CoA [RHEA:17325]
Step 3 of 3: succinyl-diaminopimelate desuccinylase (EC 3.5.1.18). Genes: dapE (SAMN05444414_11661, A0A1M7B4U8)
  N-succinyl-(2S,6S)-2,6-diaminopimelate + H2O = (2S,6S)-2,6-diaminopimelate + succinate [RHEA:22608]

Sub-pathway: DL-2,6-diaminopimelate from LL-2,6-diaminopimelate
Step 1 of 1: diaminopimelate epimerase (EC 5.1.1.7). Genes: dapF (SAMN05444414_108136, A0A1M6Z207)
  (2S,6S)-2,6-diaminopimelate = meso-2,6-diaminopimelate [RHEA:15393]

Sub-pathway: L-lysine from DL-2,6-diaminopimelate
Step 1 of 1: diaminopimelate decarboxylase (EC 4.1.1.20). Genes: lysA (SAMN05444414_10823, A0A1M6YVK4)
  meso-2,6-diaminopimelate + H(+) = L-lysine + CO2 [RHEA:15101]

Pathway: L-lysine biosynthesis via DAP pathway (amino-acid biosynthesis) in Roseovarius marisflavi.
